Adenosylcobalamin biosynthesis in Pelagicoccus albus

Class: Cofactor biosynthesis. Proteins placed by automatic annotation (unreviewed entries).

Sub-pathway: adenosylcobalamin from cob(II)yrinate a,c-diamide
Step 2 of 7: corrinoid adenosyltransferase (EC 2.5.1.17). Genes: H5P27_16870 (A0A7X1EA03)
  2 cob(II)yrinate a,c diamide + reduced [electron-transfer flavoprotein] + 2 ATP = 2 adenosylcob(III)yrinate a,c-diamide + 2 triphosphate + oxidized [electron-transfer flavoprotein] + 3 H(+) [RHEA:11528]
  2 cob(II)alamin + reduced [electron-transfer flavoprotein] + 2 ATP = 2 adenosylcob(III)alamin + 2 triphosphate + oxidized [electron-transfer flavoprotein] + 3 H(+) [RHEA:28671]

Not placed at a step:
Other members. Genes: cobQ (H5P27_16860, A0A7X1B8W8), cobD (H5P27_16900, A0A7X1B9C1)
